External stimuli response > multi-stress
Solanum lycopersicum, MapMan bin assignment (MapMan store resource 539)

Identifier: 26.12
Parent bin: External stimuli response
Child terms with annotated genes: External stimuli response > multi-stress > regulatory stress-responsive protein (TSPO) (1)

External stimuli response > multi-stress > regulatory stress-responsive protein (TSPO) (1):
- LOC101251222 (translocator protein homolog)
